4-hydroxyphenylacetate degradation in Pseudomonas nicosulfuronedens

Class: Aromatic compound metabolism. Proteins placed by automatic annotation (unreviewed entries).

Other members. Genes: hpaC (FAS41_16210, A0A5R9R0A7)
